FAD biosynthesis in Paraburkholderia susongensis

Class: Cofactor biosynthesis. Proteins placed by automatic annotation (unreviewed entries).

Sub-pathway: FAD from FMN
Step 1 of 1: FAD synthase (EC 2.7.7.2); riboflavin kinase (EC 2.7.1.26). Genes: SAMN06265784_11843 (A0A1X7M581)
  FMN + ATP + H(+) = FAD + diphosphate [RHEA:17237]
  riboflavin + ATP = FMN + ADP + H(+) [RHEA:14357]
